Roseitalea-porphyridii (paromita98/RECONSTRUCTION-OF-GENOME-SCALE-METABOLIC-MODEL): thioredoxin pathway
Organism: Roseitalea porphyridii
3 reactions and 1 gene.

- H+ + NADPH + trdox => NADP + trdrd in the cytosol. NADPH:oxidized-thioredoxin oxidoreductase (EC 1.8.1.9, 1.6.4.5), encoded by NZ_CP036532_1_1045255_1044314.
- NADPH + S-Glutathionyl-L-cysteine => GSH + NADP + L-Cysteine in the cytosol. L-cysteine,glutathione:NADP+ oxidoreductase (disulfide-forming) (EC 1.8.1.9, 1.6.4.5), encoded by NZ_CP036532_1_1045255_1044314.
- 2 H+ + 2 NADPH + Methylselenic acid => 2 H2O + 2 NADP + Methaneselenol in the cytosol. methaneselenol:NADP+ oxidoreductase (EC 1.8.1.9, 1.6.4.5), encoded by NZ_CP036532_1_1045255_1044314.